L-phenylalanine biosynthesis in Lentithecium fluviatile CBS 122367

Class: Amino-acid biosynthesis. Proteins placed by automatic annotation (unreviewed entries).

Sub-pathway: phenylpyruvate from prephenate
Step 1 of 1: prephenate dehydratase (EC 4.2.1.51). Genes: K458DRAFT_421719 (A0A6G1IQC4)
  prephenate + H(+) = 3-phenylpyruvate + CO2 + H2O [RHEA:21648]
